# D-Amino acid metabolism - Lactobacillus acidophilus La-14
KEGG pathway lad00470
Organism: Lactobacillus acidophilus La-14 (Prokaryotes > Bacteria > Bacilli > Lactobacillus)
Projected from a reference pathway through KEGG orthologs, so not all of it need apply to this organism.
Class: Metabolism > Metabolism of other amino acids

Reactions:
- L-Alanine <=> D-Alanine (R00401, EC 5.1.1.1). Catalysed by alanine racemase: LA14_0262.
- D-Alanine => D-Alanyl-D-alanine. ATP + 2 D-Alanine <=> ADP + Orthophosphate + D-Alanyl-D-alanine (R01150, EC 6.3.2.4). Catalysed by D-alanine-D-alanine ligase: LA14_0138.
- D-Alanine => O-D-Alanyl-poly(ribitol phosphate). ATP + D-Alanine + Poly(ribitol phosphate) <=> AMP + Diphosphate + O-D-Alanyl-poly(ribitol phosphate) (R02718, EC 6.1.1.13). Catalysed by D-alanine--poly(phosphoribitol) ligase subunit 1: LA14_1916; D-alanine--poly(phosphoribitol) ligase subunit 2: LA14_1914.
- L-Aspartate <=> D-Aspartate (R00491, EC 5.1.1.13). Catalysed by aspartate racemase: LA14_0574, LA14_1808.
- D-Glutamine => D-Glutamate. D-Glutamine + H2O <=> D-Glutamate + Ammonia (R01579, EC 3.5.1.2). Catalysed by phosphoribosylformylglycinamidine synthase subunit PurQ / glutaminase: LA14_1549.
- D-Glutamate => UDP-N-acetylmuramoyl-L-alanyl-D-glutamate. ATP + UDP-N-acetylmuramoyl-L-alanine + D-Glutamate <=> ADP + Orthophosphate + UDP-N-acetylmuramoyl-L-alanyl-D-glutamate (R02783, EC 6.3.2.9). Catalysed by UDP-N-acetylmuramoylalanine--D-glutamate ligase: LA14_0832.
- L-Glutamate <=> D-Glutamate (R00260, EC 5.1.1.3). Catalysed by glutamate racemase: LA14_0420.
- LL-2,6-Diaminoheptanedioate <=> meso-2,6-Diaminoheptanedioate (R02735, EC 5.1.1.7). Catalysed by diaminopimelate epimerase: LA14_0873.
- meso-2,6-Diaminoheptanedioate => L-Lysine. meso-2,6-Diaminoheptanedioate <=> L-Lysine + CO2 (R00451, EC 4.1.1.20). Catalysed by diaminopimelate decarboxylase: LA14_0875.
